L-methionine biosynthesis via de novo pathway in Nonomuraea montanisoli

Class: Amino-acid biosynthesis. Proteins placed by automatic annotation (unreviewed entries).

Sub-pathway: L-homoserine from L-aspartate
Step 1 of 3: aspartate kinase (EC 2.7.2.4). Genes: HTZ77_15010 (A0A7Y6M3Z5)
  L-aspartate + ATP = 4-phospho-L-aspartate + ADP [RHEA:23776]
Step 2 of 3: aspartate-semialdehyde dehydrogenase (EC 1.2.1.11). Genes: asd (HTZ77_15005, A0A7Y6M2J6)
  L-aspartate 4-semialdehyde + phosphate + NADP(+) = 4-phospho-L-aspartate + NADPH + H(+) [RHEA:24284]
Step 3 of 3: homoserine dehydrogenase (EC 1.1.1.3). Genes: HTZ77_35325 (A0A7Y6IE73)
  L-homoserine + NAD(+) = L-aspartate 4-semialdehyde + NADH + H(+) [RHEA:15757]
  L-homoserine + NADP(+) = L-aspartate 4-semialdehyde + NADPH + H(+) [RHEA:15761]

Sub-pathway: L-methionine from L-homocysteine (MetH route)
Step 1 of 1: methionine synthase (EC 2.1.1.13). Genes: metH (HTZ77_11820, A0A7Y6I5K0)
  (6S)-5-methyl-5,6,7,8-tetrahydrofolate + L-homocysteine = (6S)-5,6,7,8-tetrahydrofolate + L-methionine [RHEA:11172]

Not placed at a step:
Other members. Genes: metE (HTZ77_36275, A0A7Y6IEJ1)
